# Quorum sensing - Phaeobacter bryozoorum
KEGG pathway pbrz02024
Organism: Phaeobacter bryozoorum (Prokaryotes > Bacteria > Alphaproteobacteria > Phaeobacter)
Projected from a reference pathway through KEGG orthologs, so not all of it need apply to this organism.
Only part of this genome's gene assignments is listed here.
Class: Cellular Processes > Cellular community - prokaryotes

Quorum sensing (QS) is a regulatory system that allows bacteria to share information about cell density and adjust gene expression accordingly. All QS bacteria produce and release chemical signal molecules called autoinducers (AIs) that increase in concentration as a function of cell density. The most commonly studied AIs belong to one of the following three categories: acylated homoserine lactones, also referred to as AI-1, used by Gram-negative bacteria; peptide signals, used by Gram-positive bacteria; and AI-2, used by both Gram-negative and Gram-positive bacteria. QS can be divided into at least 4 steps: production of AIs by the bacterial cell; release of AIs, either actively or passively, into the surrounding environment; recognition of AIs by specific receptors; and leading to changes in gene regulation once they exceed a threshold concentration. The processes controlled by QS include virulence, competence, conjugation, antibiotic production, motility, sporulation, and biofilm formation.

[Genes]
secG (ACEQPH_07360): preprotein translocase subunit SecG [K03075]
secY (ACEQPH_03680): preprotein translocase subunit SecY [K03076]
hfq (ACEQPH_11015): host factor-I protein [K03666]
